Organism: Homo sapiens

Components:
- CYP19A1 (Aromatase, UniProt P11511)
- CD200 (OX-2 membrane glycoprotein, UniProt P41217)
- CLCN5 (H(+)/Cl(-) exchange transporter 5, UniProt P51795)

hu.MAP: huMAP3_10526.1
Evidence: machine learning method evidence used in automatic assertion (ECO:0008004)

Complex: Predicted complex CD200-CLCN5-CYP19A1
Complex Portal accession: CPX-24914